Lipid metabolism > lipid trafficking > endoplasmic reticulum - organelle lipid transfer > outer envelope to inner envelope lipid transfer
Solanum tuberosum, MapMan bin assignment (Mercator4 v7, UniTato)

Identifier: 5.6.3.3
Parent bin: Lipid metabolism > lipid trafficking > endoplasmic reticulum - organelle lipid transfer
Child terms with annotated genes: Lipid metabolism > lipid trafficking > endoplasmic reticulum - organelle lipid transfer > outer envelope to inner envelope lipid transfer > TGD lipid importer complex (3); Lipid metabolism > lipid trafficking > endoplasmic reticulum - organelle lipid transfer > outer envelope to inner envelope lipid transfer > lipid trafficking cofactor *(TGD5) (1); Lipid metabolism > lipid trafficking > endoplasmic reticulum - organelle lipid transfer > outer envelope to inner envelope lipid transfer > lipid trafficking cofactor *(LPTD1) (1)

Lipid metabolism > lipid trafficking > endoplasmic reticulum - organelle lipid transfer > outer envelope to inner envelope lipid transfer > TGD lipid importer complex (3):
Soltu.DM.02G021840 Soltu.DM.01G040010 Soltu.DM.04G020730

Lipid metabolism > lipid trafficking > endoplasmic reticulum - organelle lipid transfer > outer envelope to inner envelope lipid transfer > lipid trafficking cofactor *(TGD5) (1):
- Soltu.DM.04G032940

Lipid metabolism > lipid trafficking > endoplasmic reticulum - organelle lipid transfer > outer envelope to inner envelope lipid transfer > lipid trafficking cofactor *(LPTD1) (1):
- Soltu.DM.01G029940
